MapMan bin: RNA processing > organelle machinery > pre-RNA splicing > mitochondrial RNA splicing > splicing factor (RUG3)
Species: Manihot esculenta
Database: MapMan bin assignment (MapMan store resource 540)
Identifier: 16.6.1.2.14
Parent bin: RNA processing > organelle machinery > pre-RNA splicing > mitochondrial RNA splicing

Genes assigned to this bin (1):
- LOC110605454 (RCC1 domain-containing protein RUG3, mitochondrial)
